MapMan bin: Enzyme classification > EC_4 lyases
Species: Solanum lycopersicum
Database: MapMan bin assignment (PLAZA 5.0)
Identifier: 50.4
Parent bin: Enzyme classification
Child terms with annotated genes: Enzyme classification > EC_4 lyases > EC_4.1 carbon-carbon lyase (1); Enzyme classification > EC_4 lyases > EC_4.2 carbon-oxygen lyase (20); Enzyme classification > EC_4 lyases > EC_4.3 carbon-nitrogen lyase (16); Enzyme classification > EC_4 lyases > EC_4.4 carbon-sulfur lyase (5)

Enzyme classification > EC_4 lyases > EC_4.1 carbon-carbon lyase (1):
LOC101249554

Enzyme classification > EC_4 lyases > EC_4.2 carbon-oxygen lyase (20):
- LOC101244802 (polysaccharide lyase family 6 protein)
- LOC101247482 (enolase)
- LOC101249965 (tryptophan synthase beta chain 1-like)
- LOC101256422 (tryptophan synthase beta chain 1-like)
- LOC101259288 (cyanate hydratase)
- LOC101267397 (probable pectate lyase 4)
- PGH1 (enolase)
- Solyc01g101195.1
- Solyc01g105860.3
- Solyc01g105910.2
- Solyc01g105930.2
- Solyc01g105950.3
- Solyc02g005510.4
- Solyc02g079910.3
- Solyc05g026600.3
- Solyc05g026603.1
- Solyc06g071840.3
- Solyc07g008680.4
- Solyc10g005420.1
- Solyc10g018380.3

Enzyme classification > EC_4 lyases > EC_4.3 carbon-nitrogen lyase (16):
- LOC101244135 (strictosidine synthase 1)
- LOC101253341 (protein STRICTOSIDINE SYNTHASE-LIKE 6)
- LOC101259120 (protein STRICTOSIDINE SYNTHASE-LIKE 3)
- LOC101261815 (protein STRICTOSIDINE SYNTHASE-LIKE 4)
- LOC101266207 (protein STRICTOSIDINE SYNTHASE-LIKE 10-like)
- LOC101266500 (protein STRICTOSIDINE SYNTHASE-LIKE 11-like)
- LOC101266699 (protein STRICTOSIDINE SYNTHASE-LIKE 13)
- LOC101267781 (protein STRICTOSIDINE SYNTHASE-LIKE 11-like)
- LOC543656 (uncharacterized LOC543656)
- Solyc03g078270.2
- Solyc03g078280.3
- Solyc03g114540.2
- Solyc03g114550.2
- Solyc04g040090.4
- Solyc06g073910.4
- Solyc07g055750.4

Enzyme classification > EC_4 lyases > EC_4.4 carbon-sulfur lyase (5):
LE-ACS7, LOC101245229, LOC101257494, Solyc08g008110.2, Solyc08g081550.4
